Gut microbiome atlas model msp_0622: Purine metabolism
Organism: unclassified Christensenellaceae-Catabacteriaceae (metagenomic species pangenome msp_0622)
62 reactions.
The model file names no subsystems; reactions are grouped by the subsystem or pathway that their identifiers have in BiGG, VMH, KEGG or MetaCyc, so a group may be only a fragment of its pathway.

1. ATP phosphohydrolase (protein-secreting) (rxn00062), EC 3.6.1.3, 3.6.1.5, 3.6.1.8, 3.6.1.15, 3.6.3.1, 3.6.3.2, 3.6.3.3, 3.6.3.4, 3.6.3.5, 3.6.3.6, 3.6.3.7, 3.6.3.8, 3.6.3.9, 3.6.3.10, 3.6.3.11, 3.6.3.12, 3.6.3.14, 3.6.3.15, 3.6.3.16, 3.6.3.17, 3.6.3.18, 3.6.3.19, 3.6.3.20, 3.6.3.21, 3.6.3.22, 3.6.3.23, 3.6.3.24, 3.6.3.25, 3.6.3.26, 3.6.3.27, 3.6.3.28, 3.6.3.29, 3.6.3.30, 3.6.3.31, 3.6.3.32, 3.6.3.33, 3.6.3.34, 3.6.3.35, 3.6.3.36, 3.6.3.37, 3.6.3.38, 3.6.3.39, 3.6.3.40, 3.6.3.41, 3.6.3.42, 3.6.3.43, 3.6.3.44, 3.6.3.46, 3.6.3.47, 3.6.3.48, 3.6.3.49, 3.6.3.50, 3.6.3.51, 3.6.3.52, 3.6.3.53, 3.6.4.1, 3.6.4.2, 3.6.4.3, 3.6.4.4, 3.6.4.5, 3.6.4.6, 3.6.4.7, 3.6.4.8, 3.6.4.9, 3.6.4.10, 3.6.4.11, 3.6.1.-
   H2O + ATP => ADP + Phosphate + H+  (cytosol)

2. ATP pyrophosphohydrolase (rxn00063), EC 3.6.1.8
   H2O + ATP => PPi + AMP  (cytosol)

3. ATP:AMP phosphotransferase (rxn00097), EC 2.7.4.3
   ATP + AMP <=> 2 ADP  (cytosol)

4. Adenosine 5'-monophosphate phosphohydrolase (rxn00132), EC 3.1.3.5, 3.1.3.5
   H2O + AMP => Phosphate + H+ + Adenosine  (cytosol)

5. Adenosine:orthophosphate ribosyltransferase (rxn01138), EC 2.4.2.1
   Phosphate + H+ + Adenosine <=> Adenine + Ribose 1-phosphate  (cytosol)

6. AMP:pyrophosphate phosphoribosyltransferase (rxn00139), EC 2.4.2.7, 2.4.2.8
   PRPP + Adenine => PPi + AMP  (cytosol)

7. Deoxyadenosine:orthophosphate ribosyltransferase (rxn01859), EC 2.4.2.1, 2.4.2.4
   Phosphate + H+ + Deoxyadenosine <=> Adenine + deoxyribose-1-phosphate  (cytosol)

8. Deoxyguanosine:orthophosphate ribosyltransferase (rxn01446), EC 2.4.2.1, 2.4.2.4
   Phosphate + H+ + Deoxyguanosine <=> Guanine + deoxyribose-1-phosphate  (cytosol)

9. GMP:pyrophosphate phosphoribosyltransferase (rxn00915), EC 2.4.2.7, 2.4.2.8, 2.4.2.22
   PRPP + Guanine => PPi + GMP  (cytosol)

10. ATP:(d)GMP phosphotransferase (rxn00239), EC 2.7.4.8
   ATP + GMP <=> ADP + GDP  (cytosol)

11. Guanosine 5'-monophosphate phosphohydrolase (rxn00913), EC 3.1.3.5, 3.1.3.5
   H2O + GMP => Phosphate + H+ + Guanosine  (cytosol)

12. guanosine:orthophosphate ribosyltransferase (rxn01548), EC 2.4.2.1, 2.4.2.15
   Phosphate + H+ + Guanosine <=> Guanine + Ribose 1-phosphate  (cytosol)

13. Guanine aminohydrolase (rxn01225), EC 3.5.4.3
   H2O + H+ + Guanine => NH3 + XAN  (cytosol)

14. XMP:pyrophosphate phosphoribosyltransferase (rxn01544), EC 2.4.2.22, 2.4.2.8
   PRPP + XAN => PPi + XMP  (cytosol)

15. IMP:NAD+ oxidoreductase (rxn00834), EC 1.1.1.205
   H2O + NAD + IMP <=> NADH + H+ + XMP  (cytosol)

16. Xanthosine-5'-phosphate:ammonia ligase (AMP-forming) (rxn00916), EC 6.3.4.1, 6.3.5.2
   ATP + NH3 + XMP <=> PPi + AMP + H+ + GMP  (cytosol)

17. Xanthosine-5'-phosphate:L-glutamine amido-ligase (AMP-forming) (rxn00917), EC 6.3.5.2
   H2O + ATP + L-Glutamine + XMP => PPi + AMP + L-Glutamate + H+ + GMP  (cytosol)

18. Xanthosine 5'-phosphate phosphohydrolase (rxn01961), EC 3.1.3.5, 3.1.3.5
   H2O + XMP => Phosphate + H+ + Xanthosine  (cytosol)

19. Xanthosine:orthophosphate ribosyltransferase (rxn01649), EC 2.4.2.1
   Phosphate + H+ + Xanthosine <=> XAN + Ribose 1-phosphate  (cytosol)

20. inosine:orthophosphate ribosyltransferase (rxn01358), EC 2.4.2.1, 2.4.2.15
   Phosphate + H+ + Inosine <=> HYXN + Ribose 1-phosphate  (cytosol)

21. IMP:pyrophosphate phosphoribosyltransferase (rxn00836), EC 2.4.2.8
   PRPP + HYXN => PPi + IMP  (cytosol)

22. Inosine 5'-monophosphate phosphohydrolase (rxn00831), EC 3.1.3.5, 3.1.3.5
   H2O + IMP => Phosphate + H+ + Inosine  (cytosol)

23. IMP 1,2-hydrolase (decyclizing) (rxn00832), EC 3.5.4.10
   H2O + IMP <=> FAICAR  (cytosol)

24. IMP:L-aspartate ligase (GDP-forming) (rxn00838), EC 6.3.4.4
   GTP + L-Aspartate + IMP <=> Phosphate + GDP + 2 H+ + Adenylosuccinate  (cytosol)

25. N6-(1,2-Dicarboxyethyl)AMP AMP-lyase (rxn00800), EC 4.3.2.2
   Adenylosuccinate <=> AMP + Fumarate  (cytosol)

26. 1-(5'-Phosphoribosyl)-5-amino-4-(N-succinocarboxamide)-imidazole (rxn03136), EC 4.3.2.2
   SAICAR <=> Fumarate + AICAR  (cytosol)

27. 10-Formyltetrahydrofolate:5'-phosphoribosyl-5-amino-4- (rxn03137), EC 2.1.2.3
   10-Formyltetrahydrofolate + AICAR => Tetrahydrofolate + FAICAR  (cytosol)

28. Deoxyinosine:orthophosphate ribosyltransferase (rxn01985), EC 2.4.2.1, 2.4.2.4
   Phosphate + H+ + Deoxyinosine <=> HYXN + deoxyribose-1-phosphate  (cytosol)

29. P1,P3-Bis(5'-adenosyl) triphosphate adenylohydrolase (rxn00136), EC 3.6.1.29
   H2O + ApppA => ADP + AMP  (cytosol)

30. Adenosine 3',5'-phosphate 5'-nucleotidohydrolase (rxn00140), EC 3.1.4.17
   H2O + cAMP => AMP  (cytosol)

31. Guanosine 5'-triphosphate pyrophosphohydrolase (rxn00301), EC 3.6.1.8, 3.6.1.19
   H2O + GTP => PPi + GMP  (cytosol)

32. ATP:GTP 3'-pyrophosphotransferase (rxn00303), EC 2.7.6.5
   ATP + GTP => AMP + Guanosine 5'-triphosphate,3'-diphosphate  (cytosol)

33. Guanosine 3'-diphosphate 5'-triphosphate 5'-phosphohydrolase (rxn02449), EC 3.6.1.11, 3.6.1.40
   H2O + Guanosine 5'-triphosphate,3'-diphosphate => Phosphate + H+ + Guanosine 3',5'-bis(diphosphate)  (cytosol)

34. Guanosine-3',5'-bis(diphosphate) 3'-pyrophosphohydrolase (rxn00242), EC 3.1.7.2
   H2O + Guanosine 3',5'-bis(diphosphate) => PPi + GDP  (cytosol)

35. GTP:pyruvate O2-phosphotransferase (rxn00304), EC 2.7.1.40
   GDP + Phosphoenolpyruvate => Pyruvate + GTP  (cytosol)

36. 3'-Phosphoadenylylsulfate nucleotidohydrolase (rxn00359), EC 3.6.1.9, 3.6.2.2
   H2O + 3-phosphoadenylylsulfate => Adenosine 3-5-bisphosphate + Sulfate + H+  (cytosol)

37. ATP:sulfate adenylyltransferase (rxn00379), EC 2.7.7.4
   ATP + Sulfate + H+ => PPi + APS  (cytosol)

38. Inosine 5'-triphosphate pyrophosphohydrolase (rxn00514), EC 3.6.1.8, 3.6.1.19
   H2O + ITP => PPi + IMP  (cytosol)

39. ADPribose ribophosphohydrolase (rxn00775), EC 3.6.1.13
   H2O + ADPribose => AMP + ribose-5-phosphate  (cytosol)

40. 5-Phosphoribosylamine:pyrophosphate phosphoribosyltransferase (rxn00790), EC 2.4.2.14
   H2O + L-Glutamine + PRPP => PPi + L-Glutamate + 5-Phosphoribosylamine  (cytosol)

41. 5-Phospho-D-ribosylamine:glycine ligase (ADP-forming) (rxn02895), EC 6.3.4.13
   ATP + Glycine + 5-Phosphoribosylamine => ADP + Phosphate + H+ + GAR  (cytosol)

42. 10-Formyltetrahydrofolate:5'-phosphoribosylglycinamide (rxn03004), EC 2.1.2.2
   10-Formyltetrahydrofolate + GAR => H+ + Tetrahydrofolate + N-Formyl-GAR  (cytosol)

43. 5'-Phosphoribosylformylglycinamide:L-glutamine amido-ligase (rxn03084), EC 6.3.5.3
   H2O + ATP + L-Glutamine + N-Formyl-GAR => ADP + Phosphate + L-Glutamate + H+ + 5'-Phosphoribosylformylglycinamidine  (cytosol)

44. 2-(Formamido)-N1-(5-phosphoribosyl)acetamidine cyclo-ligase (rxn02937), EC 6.3.3.1
   ATP + 5'-Phosphoribosylformylglycinamidine <=> ADP + Phosphate + H+ + AIR  (cytosol)

45. XTP pyrophosphohydrolase (rxn01962), EC 3.6.1.19
   H2O + XTP => PPi + XMP  (cytosol)

46. 2'-Deoxyinosine-5'-triphosphate pyrophosphohydrolase (rxn02518), EC 3.6.1.19
   H2O + dITP => PPi + dIMP  (cytosol)

47. 2',3'-Cyclic AMP 3'-nucleotidohydrolase (rxn02521), EC 3.1.4.16
   H2O + 2',3'-Cyclic AMP => 3'-AMP  (cytosol)

48. 3'-Adenosine monophosphate phosphohydrolase (rxn01139), EC 3.1.3.6
   H2O + 3'-AMP => Phosphate + H+ + Adenosine  (cytosol)

49. 1-(5'-Phosphoribosyl)-5-amino-4-imidazolecarboxamide:pyrophosphate (rxn03039), EC 2.4.2.7
   PRPP + 5-Amino-4-imidazolecarboxyamide => PPi + AICAR  (cytosol)

50. 1-(5-Phosphoribosyl)-5-amino-4-carboxyimidazole:L-aspartate ligase (rxn03147), EC 6.3.2.6
   ATP + L-Aspartate + 5'-Phosphoribosyl-4-carboxy-5-aminoimidazole => ADP + Phosphate + 2 H+ + SAICAR  (cytosol)

51. 2',3'-Cyclic GMP 3'-nucleotidohydrolase (rxn03483), EC 3.1.4.16
   H2O + 2',3'-Cyclic GMP => Gp  (cytosol)

52. Guanosine 3'-phosphate phosphohydrolase (rxn01549), EC 3.1.3.6
   H2O + Gp => Phosphate + H+ + Guanosine  (cytosol)

53. 5-carboxyamino-1-(5-phospho-D-ribosyl)imidazole carboxymutase (rxn05115), EC 5.4.99.18
   5'-Phosphoribosyl-4-carboxy-5-aminoimidazole => H+ + 5-phosphoribosyl-5-carboxyaminoimidazole  (cytosol)

54. Ribonucleotide reductase: GTP (rxn05234), EC 1.17.4.2
   GTP + trdrd => H2O + dGTP + trdox  (cytosol)

55. 2'-Deoxyguanosine 5'-triphosphate pyrophosphohydrolase (rxn01351), EC 3.6.1.19
   H2O + dGTP => PPi + dGMP  (cytosol)

56. 2'-Deoxyguanosine 5'-monophosphate phosphohydrolase (rxn01445), EC 3.1.3.5, 3.1.3.5
   H2O + dGMP => Phosphate + H+ + Deoxyguanosine  (cytosol)

57. dGTP triphosphohydrolase (rxn01352), EC 3.1.5.1
   H+ + Deoxyguanosine + Triphosphate => H2O + dGTP  (cytosol)

58. ATP:(d)GMP phosphotransferase (rxn01509), EC 2.7.4.12, 2.7.4.8
   ATP + dGMP <=> ADP + dGDP  (cytosol)

59. dATP:pyruvate O2-phosphotransferase (rxn01354), EC 2.7.1.40
   Phosphoenolpyruvate + dGDP => Pyruvate + dGTP  (cytosol)

60. (-)-Ureidoglycolate urea-lyase (rxn00562), EC 4.3.2.3
   Ureidoglycolate => Glyoxalate + Urea  (cytosol)

61. (S)-Ureidoglycolate:NAD+ oxidoreductase (rxn02102), EC 1.1.1.154
   NADH + H+ + Oxalurate => NAD + Ureidoglycolate  (cytosol)

62. (S)-Ureidoglycolate:NADP+ oxidoreductase (rxn02103), EC 1.1.1.154
   NADP + Ureidoglycolate <=> NADPH + H+ + Oxalurate  (cytosol)